L-isoleucine biosynthesis in Allomyces macrogynus ATCC 38327

Class: Amino-acid biosynthesis. Proteins placed by automatic annotation (unreviewed entries).

Sub-pathway: 2-oxobutanoate from L-threonine
Step 1 of 1: threonine ammonia-lyase (EC 4.3.1.19). Genes: AMAG_00452 (A0A0L0RWK0), AMAG_01969 (A0A0L0S0P4), AMAG_04860 (A0A0L0S6H8), AMAG_03541 (A0A0L0SA06)
  L-threonine = 2-oxobutanoate + NH4(+) [RHEA:22108]

Sub-pathway: L-isoleucine from 2-oxobutanoate
Step 1 of 4: acetolactate synthase (EC 2.2.1.6). Genes: AMAG_05037 (A0A0L0S6J5), AMAG_11863 (A0A0L0SY19)
  2 pyruvate + H(+) = (2S)-2-acetolactate + CO2 [RHEA:25249]
Step 3 of 4: dihydroxy-acid dehydratase (EC 4.2.1.9). Genes: AMAG_02791 (A0A0L0S3C1), AMAG_14898 (A0A0L0T884)
  (2R,3R)-2,3-dihydroxy-3-methylpentanoate = (S)-3-methyl-2-oxopentanoate + H2O [RHEA:27694]
  (2R)-2,3-dihydroxy-3-methylbutanoate = 3-methyl-2-oxobutanoate + H2O [RHEA:24809]

Not placed at a step:
Other members. Genes: AMAG_00615 (A0A0L0RWZ8), AMAG_02125 (A0A0L0S1M5), AMAG_05038 (A0A0L0S7B8), AMAG_11862 (A0A0L0SY20)
